MapMan bin: Multi-process regulation > TOR (Target Of Rapamycin) signalling > protein kinase (YAK1)
Species: Chenopodium quinoa
Database: MapMan bin assignment (MapMan store resource 546)
Identifier: 27.10.3
Parent bin: Multi-process regulation > TOR (Target Of Rapamycin) signalling

Genes assigned to this bin (2):
- aur62002097-ra
- aur62028215-ra
